A KEGG organism pathway
Organism: Halotia branconii (Prokaryotes > Bacteria > Cyanobacteriota > Halotia)
Genes are placed on KEGG's reference pathway by orthology. The organism may not use every step.

## Reactions
* UDP-alpha-D-galactose <=> UDP-glucose. UDP-glucose <=> UDP-alpha-D-galactose (R00291, EC 5.1.3.2). Catalysed by UDP-glucose 4-epimerase: galE (QI031_00675).
* D-Tagatose 6-phosphate <=> D-Tagatose 1,6-bisphosphate. D-Tagatose 6-phosphate + ATP <=> D-Tagatose 1,6-bisphosphate + ADP (R03236, EC 2.7.1.11). Catalysed by ATP-dependent phosphofructokinase / diphosphate-dependent phosphofructokinase: QI031_19070.
* alpha-D-Glucose <=> alpha-D-Glucose 6-phosphate. ATP + alpha-D-Glucose <=> ADP + alpha-D-Glucose 6-phosphate (R01786, EC 2.7.1.2). Catalysed by glucokinase: QI031_19400; glucokinase: QI031_05960.
* Sucrose => D-Glucose + D-Fructose. Sucrose + H2O <=> D-Fructose + D-Glucose (R00801, EC 3.2.1.20). Catalysed by alpha-glucosidase: QI031_21825.
* D-Glucose 1-phosphate <=> alpha-D-Glucose 6-phosphate (R00959, EC 5.4.2.2). Catalysed by phosphoglucomutase: QI031_03555.

This pathway is Galactose metabolism - Halotia branconii.
KEGG pathway hbq00052
Class: Metabolism > Carbohydrate metabolism
